L-valine biosynthesis in Streptomyces lasalocidi

Class: Amino-acid biosynthesis. Proteins placed by automatic annotation (unreviewed entries).

Sub-pathway: L-valine from pyruvate
Step 1 of 4: acetolactate synthase (EC 2.2.1.6). Genes: E4U91_24375 (A0A4U5WLB0), ilvN (E4U91_24380, A0A4U5WLI6)
  2 pyruvate + H(+) = (2S)-2-acetolactate + CO2 [RHEA:25249]
Step 2 of 4: ketol-acid reductoisomerase (NADP(+)) (EC 1.1.1.86); ketol-acid reductoisomerase [NAD(P)(+)] (EC 1.1.1.383). Genes: ilvC (E4U91_24385, A0A4U5WM11)
  (2R)-2,3-dihydroxy-3-methylbutanoate + NADP(+) = (2S)-2-acetolactate + NADPH + H(+) [RHEA:22068]
  (2R,3R)-2,3-dihydroxy-3-methylpentanoate + NADP(+) = (S)-2-ethyl-2-hydroxy-3-oxobutanoate + NADPH + H(+) [RHEA:13493]
Step 3 of 4: dihydroxy-acid dehydratase (EC 4.2.1.9). Genes: ilvD (E4U91_19595, A0A4U5WJ66)
  (2R)-2,3-dihydroxy-3-methylbutanoate = 3-methyl-2-oxobutanoate + H2O [RHEA:24809]
  (2R,3R)-2,3-dihydroxy-3-methylpentanoate = (S)-3-methyl-2-oxopentanoate + H2O [RHEA:27694]
Step 4 of 4: branched-chain-amino-acid transaminase (EC 2.6.1.42). Genes: E4U91_24425 (A0A4U5WLF3)
  L-leucine + 2-oxoglutarate = 4-methyl-2-oxopentanoate + L-glutamate [RHEA:18321]
  L-valine + 2-oxoglutarate = 3-methyl-2-oxobutanoate + L-glutamate [RHEA:24813]
  L-isoleucine + 2-oxoglutarate = (S)-3-methyl-2-oxopentanoate + L-glutamate [RHEA:24801]
